AGORA2 Micrococcus luteus RIT305: genome-scale metabolic model of Micrococcus luteus RIT305 (version 2.01)
AGORA2 reconstructs the metabolism of human-associated microbes: drafts from KBase/ModelSEED refined with the DEMETER pipeline (Heinken et al. 2023, PMID 36658342).

The model has 1082 reactions, 986 metabolites and 656 genes. Metabolites by compartment: cytoplasm 868, extracellular 118.
Reactions are grouped by the subsystem they have in other AGORA2 strains.

Subsystems (reactions, genes):
- Exchange/demand reaction: 128, 107
- Fatty acid synthesis: 126, 20
- Transport, extracellular: 112, 59
- Glycerophospholipid metabolism: 84, 17
- Nucleotide interconversion: 49, 28
- Valine, leucine, and isoleucine metabolism: 38, 38
- Cell wall biosynthesis: 36, 14
- Ubiquinone and other terpenoid-quinone biosynthesis: 25, 9
- Glycolysis/gluconeogenesis: 25, 36
- Folate metabolism: 22, 19
- Methionine and cysteine metabolism: 18, 17
- Peptide metabolism: 18, 5
- Pentose phosphate pathway: 17, 13
- Glycine, serine, alanine, and threonine metabolism: 17, 19
- Terpenoid backbone biosynthesis: 17, 10
- Arginine and proline metabolism: 16, 14
- Citric acid cycle: 16, 12
- Histidine metabolism: 15, 20
- Vitamin B2 metabolism: 13, 10
- Phenylalanine metabolism: 13, 13
- NAD metabolism: 13, 10
- Aminosugar metabolism: 11, 12
- Purine synthesis: 11, 12
- Purine catabolism: 10, 9
- Vitamin B12 metabolism: 10, 1
- CoA synthesis: 10, 9
- Thiamine metabolism: 10, 10
- Respiration: 10, 17
- Heme synthesis: 10, 9
- Pyrimidine catabolism: 10, 6
- Glyoxylate and dicarboxylate metabolism: 10, 8
- Lysine metabolism: 9, 4
- Glutamate metabolism: 9, 11
- Tryptophan metabolism: 9, 15
- Pyrimidine synthesis: 9, 13
- Pyruvate metabolism: 8, 13
- Fatty acid oxidation: 8, 10
- Alanine and aspartate metabolism: 8, 12
- Benzoate degradation: 7, 8
- Butanoate metabolism: 7, 9
- Starch and sucrose metabolism: 7, 3
- Tyrosine metabolism: 6, 10
- Propanoate metabolism: 6, 16
- Urea cycle: 6, 4
- Fructose and mannose metabolism: 6, 6
- Sulfur metabolism: 5, 5
- Vitamin B6 metabolism: 4, 5
- Beta-alanine metabolism: 4, 6
- Nucleotide salvage pathway: 4, 5
- Glutathione metabolism: 4, 5
- Inositol phosphate metabolism: 4, 3
- Unassigned: 4, 5
- Cholesterol metabolism: 3, 2
- ROS detoxification: 3, 5
- Biotin metabolism: 2, 4
- Nucleotide sugar metabolism: 2, 2
- Galactose metabolism: 2, 4
- tRNA Charging: 2, 2
- Nitrogen metabolism: 2, 1
- Carbon fixation pathways in prokaryotes: 1, 4
- Aminobenzoate degradation: 1, 1
- Pentose and glucuronate interconversions: 1, 1
- Tetrahydrobiopterin metabolism: 1, 2
- Miscellaneous: 1, 1
- Squalene and cholesterol synthesis: 1, 1
- Oxidative phosphorylation: 1, 2
- Lipoate metabolism: 1, 2
- Plant polysaccharide degradation: 1, 0
- Lipopolysaccharide biosynthesis: 1, 1
- Others: 1, 1
- Reactions with no subsystem: 1, 0